Glycolysis / Gluconeogenesis - Turicibacter faecis
KEGG pathway tfc00010
Organism: Turicibacter faecis (Prokaryotes > Bacteria > other Bacillota > Turicibacter)
Derived from the reference map by orthology, which does not show that the pathway is active here.
Only part of this genome's gene assignments is listed here.
Class: Metabolism > Carbohydrate metabolism

Glycolysis is the process of converting glucose into pyruvate and generating small amounts of ATP (energy) and NADH (reducing power). It is a central pathway that produces important precursor metabolites: six-carbon compounds of glucose-6P and fructose-6P and three-carbon compounds of glycerone-P, glyceraldehyde-3P, glycerate-3P, phosphoenolpyruvate, and pyruvate. Acetyl-CoA, another important precursor metabolite, is produced by oxidative decarboxylation of pyruvate. When the enzyme genes of this pathway are examined in completely sequenced genomes, the reaction steps of three-carbon compounds from glycerone-P to pyruvate form a conserved core module, which is found in almost all organisms and which sometimes contains operon structures in bacterial genomes. Gluconeogenesis is a synthesis pathway of glucose from noncarbohydrate precursors. It is essentially a reversal of glycolysis with minor variations of alternative paths.

Glycolysis (Embden-Meyerhof pathway), glucose => pyruvate (module M00001, complete in this genome)
Step 1: alpha-D-Glucose => alpha-D-Glucose 6-phosphate. ATP + alpha-D-Glucose <=> ADP + alpha-D-Glucose 6-phosphate (R01786, EC 2.7.1.2). Catalysed by glucokinase: glcK (T23_07700).
Step 2: alpha-D-Glucose 6-phosphate <=> D-Fructose 6-phosphate (R13199, EC 5.3.1.9). Catalysed by glucose-6-phosphate isomerase: pgi (T23_16010).
Step 3: D-Fructose 6-phosphate => D-Fructose 1,6-bisphosphate. ATP + D-Fructose 6-phosphate <=> ADP + D-Fructose 1,6-bisphosphate (R00756, EC 2.7.1.11). Catalysed by 6-phosphofructokinase 1: pfkA (T23_15850).
Step 4: D-Fructose 1,6-bisphosphate <=> Glycerone phosphate + D-Glyceraldehyde 3-phosphate (R01068, EC 4.1.2.13). Catalysed by fructose-bisphosphate aldolase, class II: T23_02810.
Step 5: Glycerone phosphate <=> D-Glyceraldehyde 3-phosphate. D-Glyceraldehyde 3-phosphate <=> Glycerone phosphate (R01015, EC 5.3.1.1). Catalysed by triosephosphate isomerase (TIM): tpiA_1 (T23_01180), tpiA_2 (T23_16420).
Step 6: D-Glyceraldehyde 3-phosphate <=> 3-Phospho-D-glyceroyl phosphate. D-Glyceraldehyde 3-phosphate + Orthophosphate + NAD+ <=> 3-Phospho-D-glyceroyl phosphate + NADH + H+ (R01061, EC 1.2.1.12). Catalysed by glyceraldehyde 3-phosphate dehydrogenase (phosphorylating): gapA (T23_01150).
Step 7: 3-Phospho-D-glyceroyl phosphate <=> 3-Phospho-D-glycerate. ATP + 3-Phospho-D-glycerate <=> ADP + 3-Phospho-D-glyceroyl phosphate (R01512, EC 2.7.2.3). Catalysed by phosphoglycerate kinase: pgk (T23_01170).
Step 8: 3-Phospho-D-glycerate <=> 2-Phospho-D-glycerate. 2-Phospho-D-glycerate <=> 3-Phospho-D-glycerate (R01518, EC 5.4.2.12). Catalysed by 2,3-bisphosphoglycerate-independent phosphoglycerate mutase: gpmI (T23_02510).
Step 9: 2-Phospho-D-glycerate <=> Phosphoenolpyruvate. 2-Phospho-D-glycerate <=> Phosphoenolpyruvate + H2O (R00658, EC 4.2.1.11). Catalysed by enolase 1/2/3: eno (T23_02530).
Step 10: Phosphoenolpyruvate => Pyruvate. ATP + Pyruvate <=> ADP + Phosphoenolpyruvate (R00200, EC 2.7.1.40). Catalysed by pyruvate kinase: pyk (T23_15840).

Further reactions
D-Fructose 1,6-bisphosphate => D-Fructose 6-phosphate. D-Fructose 1,6-bisphosphate + H2O <=> D-Fructose 6-phosphate + Orthophosphate (R00762, EC 3.1.3.11). Catalysed by fructose-1,6-bisphosphatase II: glpX (T23_00350).
Pyruvate <=> Acetyl-CoA. 2 Reduced ferredoxin + Acetyl-CoA + CO2 + 2 H+ <=> 2 Oxidized ferredoxin + Pyruvate + CoA (R01196, EC 1.2.7.1). Catalysed by pyruvate-ferredoxin/flavodoxin oxidoreductase: T23_05500.
alpha-D-Glucose <=> beta-D-Glucose (R01602, EC 5.1.3.3). Catalysed by aldose 1-epimerase: galM (T23_04750).
beta-D-Glucose => beta-D-Glucose 6-phosphate. ATP + beta-D-Glucose <=> ADP + beta-D-Glucose 6-phosphate (R01600, EC 2.7.1.2). Catalysed by glucokinase: glcK.
alpha-D-Glucose 6-phosphate <=> beta-D-Glucose 6-phosphate (R02739, EC 5.3.1.9). Catalysed by glucose-6-phosphate isomerase: pgi.
alpha-D-Glucose 6-phosphate <=> beta-D-Fructose 6-phosphate (R02740, EC 5.3.1.9). Catalysed by glucose-6-phosphate isomerase: pgi.
(S)-Lactate <=> Pyruvate. (S)-Lactate + NAD+ <=> Pyruvate + NADH + H+ (R00703, EC 1.1.1.27). Catalysed by L-lactate dehydrogenase: ldh2_1 (T23_03450), ldh2_2 (T23_07690).
Ethanol <=> Acetaldehyde. Ethanol + NAD+ <=> Acetaldehyde + NADH + H+ (R00754, EC 1.1.1.1). Catalysed by acetaldehyde dehydrogenase / alcohol dehydrogenase: adhE1 (T23_06490), adhE (T23_19430).
D-Glucose 1-phosphate <=> alpha-D-Glucose 6-phosphate (R00959, EC 5.4.2.2). Catalysed by phosphoglucomutase: pgcA (T23_04390).
D-Glucose => alpha-D-Glucose 6-phosphate. Protein N(pi)-phospho-L-histidine + D-Glucose <=> Protein histidine + alpha-D-Glucose 6-phosphate (R02738, EC 2.7.1.199). Catalysed by sugar PTS system EIIA component: T23_15770; glucose PTS system EIICBA or EIICB component: T23_08360.
Salicin => Salicin 6-phosphate. Protein N(pi)-phospho-L-histidine + Salicin <=> Protein histidine + Salicin 6-phosphate (R04394, EC 2.7.1.-). Catalysed by sugar PTS system EIIA component: T23_15770.
Salicin 6-phosphate => beta-D-Glucose 6-phosphate. Salicin 6-phosphate + H2O <=> Salicyl alcohol + beta-D-Glucose 6-phosphate (R05134, EC 3.2.1.86). Catalysed by 6-phospho-beta-glucosidase: bglA_1 (T23_03900), bglB2 (T23_04190), bgl (T23_08180), bglA_2 (T23_08220).
Arbutin => Arbutin 6-phosphate. Protein N(pi)-phospho-L-histidine + Arbutin <=> Protein histidine + Arbutin 6-phosphate (R05132, EC 2.7.1.-). Catalysed by sugar PTS system EIIA component: T23_15770.
Arbutin 6-phosphate => beta-D-Glucose 6-phosphate. Arbutin 6-phosphate + H2O <=> Hydroquinone + beta-D-Glucose 6-phosphate (R05133, EC 3.2.1.86). Catalysed by 6-phospho-beta-glucosidase: bglA_1, bglB2, bgl, bglA_2.

Modules complete in this genome
Glycolysis, core module involving three-carbon compounds (M00002)
Glycolysis (Embden-Meyerhof pathway), glucose => pyruvate (M00001)
Pyruvate oxidation, pyruvate => acetyl-CoA (M00307)
